A KEGG organism pathway
Organism: Struthio camelus australis (South African ostrich) (Eukaryotes > Animals > Birds > Palaeognathae)
Genes are placed on KEGG's reference pathway by orthology. The organism may not use every step.

## Interactions and regulation (reference wiring, genes placed by orthology)
- Key: -> activation, -| inhibition, => induced expression, =| repressed expression, --- binding, -+- dissociation, ..> indirect effect, -/- lost interaction, ... state change.
- PVRL3/PVRL4/104143525 [NECTIN1] --- PVRL3/PVRL4/104143525 [NECTIN1]
- PVRL3/PVRL4/104143525 [NECTIN1] -> PARD3
- PVRL3/PVRL4/104143525 [NECTIN1] ..> SRC
- SRC -> FARP2 (phosphorylation)
- SRC ..> RAC1/RAC2/RAC3
- FARP2 -> CDC42
- CDC42 -> WASL; IQGAP1
- CDC42 ..> RAC1/RAC2/RAC3
- WASL -> ACTB/104143236 [ACTB_G1]/104149161 [ACTB_G1]
- ACTB/104143236 [ACTB_G1]/104149161 [ACTB_G1] --- ACTN1/104144897 [ACTN1_4]; VCL; TJP1; CTNNA2/CTNNA3/CTNNA1
- ACTN1/104144897 [ACTN1_4] --- LMO7; SSX2IP
- LMO7 --- MLLT4
- MLLT4 --- PVRL3/PVRL4/104143525 [NECTIN1]
- MLLT4 -> ACTB/104143236 [ACTB_G1]/104149161 [ACTB_G1]
- SSX2IP --- MLLT4
- CTNNA2/CTNNA3/CTNNA1 --- ACTN1/104144897 [ACTN1_4]; VCL; CTNNB1
- VCL --- SORBS1
- SORBS1 --- MLLT4
- IQGAP1 -> ACTB/104143236 [ACTB_G1]/104149161 [ACTB_G1]
- RAC1/RAC2/RAC3 -> IQGAP1; the complex of WASF2 group (WASF2, WASF1, WASF3, 104150917 [WASF3]) + BAIAP2
- the complex of WASF2 group + BAIAP2 -> ACTB/104143236 [ACTB_G1]/104149161 [ACTB_G1]
- CTNND1 -> RAC1 group (RAC1, CDC42, RAC2, RAC3)
- RAC1 group -| IQGAP1
- ACP1 -> CTNNB1 (dephosphorylation)
- PTPRM -> CTNNB1; CTNND1 (dephosphorylation)
- 104138116 [CDH1] --- 104138116 [CDH1]; CTNNB1
- CSNK2A2/CSNK2A1/104145360 [CSNK2A] -> CTNNB1 (phosphorylation)
- RHOA -> ACTB/104143236 [ACTB_G1]/104149161 [ACTB_G1]
- 104140680 [PTPRB] -> CTNNB1 (dephosphorylation)
- PTPRF -> CTNNB1 (dephosphorylation)
- PTPN1 -> CTNNB1 (dephosphorylation)
- PTPN6 -> CTNND1 (dephosphorylation)
- PTPRJ -> CTNND1 (dephosphorylation)
- CTNND1 -| RHOA
- LEF1/104140131 [TCF7L2] --- CTNNB1
- IGF1R -| CTNNB1 (phosphorylation)
- CTNNB1 -> CTNNB1
- 104138116 [CDH1] -+- 104138116 [CDH1]; CTNNB1
- IQGAP1 -| CTNNB1
- SRC -| CTNNB1 (phosphorylation)
- YES1 -| CTNND1 (phosphorylation)
- YES1 -> FYN; FER (phosphorylation)
- FER -| CTNNB1; CTNND1 (phosphorylation)
- FYN -| CTNNB1; CTNND1 (phosphorylation)
- CTNNA2/CTNNA3/CTNNA1 -+- CTNNB1; ACTB/104143236 [ACTB_G1]/104149161 [ACTB_G1]
- CTNNA2/CTNNA3/CTNNA1 --- TJP1; MLLT4
- ACTB/104143236 [ACTB_G1]/104149161 [ACTB_G1] --- MLLT4
- CDH5 --- CDH5
- CDH5 --- CTNNB1
- CTNNB1 --- CCM2
- CCM2 --- PDCD10; SMURF2/SMURF1
- SMURF2/SMURF1 -| RHOA (ubiquitination)
- RHOA -> ROCK1/ROCK2
- ROCK1/ROCK2 -> MYL2 group (MYL2, MYL9, MYL10, 104139096 [MYL12], 104139136 [MYL12]) (phosphorylation)
- MET -| CTNND1; CTNNB1 (phosphorylation)
- EGFR -| CTNND1; CTNNB1 (phosphorylation)
- EGFR ..> MAPK1
- MAPK1 ..> SNAI2
- TGFBR2/TGFBR1/104145645 [TGFBR2] ..> the complex of SMAD4 + SMAD3
- HEG1 --- KRIT1
- KRIT1 --- CCM2; RAP1A/RAP1B
- RAP1A/RAP1B --- RADIL
- ARHGAP29 -| RHOA
- MAP3K7 -> NLK (phosphorylation)

## Genes
- FARP2 (104137808): FERM, RhoGEF and pleckstrin domain-containing protein 2 [K06082]
- EP300 (104137896): LOW QUALITY PROTEIN: histone acetyltransferase p300 [K04498; EC 2.3.1.48]
- 104138116: LOW QUALITY PROTEIN: cadherin-1-like [K05689]
- CSNK2A2 (104138466): casein kinase II subunit alpha' [K03097; EC 2.7.11.1]
- SMAD4 (104138484): mothers against decapentaplegic homolog 4 isoform X1 [K04501]
- MYL2 (104138774): myosin regulatory light chain 2, ventricular/cardiac muscle isoform [K10351]
- MAPK1 (104138865): LOW QUALITY PROTEIN: mitogen-activated protein kinase 1 [K04371; EC 2.7.11.24]
- YES1 (104139092): tyrosine-protein kinase Yes [K05705; EC 2.7.10.2]
- 104139096: myosin regulatory light chain 2, smooth muscle minor isoform isoform X1 [K12757]
- PTPRM (104139108): receptor-type tyrosine-protein phosphatase mu isoform X1 [K05693; EC 3.1.3.48]
- 104139136: myosin regulatory light chain RLC-A-like [K12757]
- SMAD3 (104139223): mothers against decapentaplegic homolog 3 [K23605]
- CTNND1 (104139307): LOW QUALITY PROTEIN: catenin delta-1 [K05690]
- PVRL4 (104139747): nectin-4 [K06593]
- PDCD10 (104140034): programmed cell death protein 10 [K18269]
- 104140131: transcription factor 7-like 2 [K04491]
- FER (104140171): tyrosine-protein kinase Fer isoform X1 [K08889; EC 2.7.10.2]
- RAC3 (104140194): ras-related C3 botulinum toxin substrate 3 isoform X1 [K07861]
- 104140680: receptor-type tyrosine-protein phosphatase beta-like isoform X1 [K05694; EC 3.1.3.48]
- IQGAP1 (104141032): ras GTPase-activating-like protein IQGAP1 [K16848]
- SRC (104141741): proto-oncogene tyrosine-protein kinase Src [K05704; EC 2.7.10.2]
- SORBS1 (104141779): sorbin and SH3 domain-containing protein 1 isoform X1 [K06086]
- VCL (104141807): vinculin [K05700]
- CTNNA2 (104141816): catenin alpha-2 [K05691]
- ROCK2 (104141834): rho-associated protein kinase 2 isoform X1 [K17388; EC 2.7.11.39]
- RAP1B (104142047): ras-related protein Rap-1b [K07836]
- RAP1A (104142306): ras-related protein Rap-1A [K04353]
- ROCK1 (104142524): rho-associated protein kinase 1 [K04514; EC 2.7.11.39]
- RHOA (104142885): transforming protein RhoA [K04513]
- SSX2IP (104142998): LOW QUALITY PROTEIN: afadin- and alpha-actinin-binding protein [K06085]
- 104143236: actin, cytoplasmic 2-like [K05692]
- 104143525: nectin-1-like [K06081]
- KRIT1 (104143648): krev interaction trapped protein 1 isoform X1 [K17705]
- PTPRJ (104143789): receptor-type tyrosine-protein phosphatase eta [K05698; EC 3.1.3.48]
- CREBBP (104143885): CREB-binding protein isoform X1 [K04498; EC 2.3.1.48]
- CDH5 (104143971): cadherin-5 [K06533]
- MAP3K7 (104144138): mitogen-activated protein kinase kinase kinase 7 isoform X1 [K04427; EC 2.7.11.25]
- PVRL3 (104144213): nectin-3 isoform X1 [K06592]
- CTNNA3 (104144804): catenin alpha-3 isoform X1 [K05691]
- 104144897: alpha-actinin-4-like [K05699]
- TGFBR1 (104145158): TGF-beta receptor type-1 [K04674; EC 2.7.11.30]
- 104145360: LOW QUALITY PROTEIN: casein kinase II subunit alpha-like [K03097; EC 2.7.11.1]
- WASF1 (104145439): wiskott-Aldrich syndrome protein family member 1 isoform X1 [K05753]
- 104145645: LOW QUALITY PROTEIN: TGF-beta receptor type-2-like [K04388; EC 2.7.11.30]
- HEG1 (104145646): protein HEG homolog 1 [K24472]
- ACP1 (104145752): low molecular weight phosphotyrosine protein phosphatase [K14394; EC 3.1.3.2, 3.1.3.48]
- MYL10 (104146180): myosin regulatory light chain 10 [K12756]
- INSR (104146182): insulin receptor [K04527; EC 2.7.10.1]
- SMURF2 (104146761): E3 ubiquitin-protein ligase SMURF2 [K04678; EC 2.3.2.26]
- MYL9 (104146924): myosin regulatory light polypeptide 9 [K12755]
- EGFR (104147043): epidermal growth factor receptor isoform X1 [K04361; EC 2.7.10.1]
- LMO7 (104147458): LIM domain only protein 7 isoform X1 [K06084]
- PTPRF (104147994): receptor-type tyrosine-protein phosphatase F [K05695; EC 3.1.3.48]
- CSNK2A1 (104148024): casein kinase II subunit alpha isoform X1 [K03097; EC 2.7.11.1]
- TJP1 (104148322): tight junction protein ZO-1 [K05701]
- IGF1R (104148380): insulin-like growth factor 1 receptor [K05087; EC 2.7.10.1]
- FGFR1 (104148747): LOW QUALITY PROTEIN: fibroblast growth factor receptor 1 [K04362; EC 2.7.10.1]
- WASF2 (104149006): wiskott-Aldrich syndrome protein family member 2 [K05748]
- FYN (104149054): tyrosine-protein kinase Fyn isoform X1 [K05703; EC 2.7.10.2]
- 104149161: actin, cytoplasmic type 5 [K05692]
- BAIAP2 (104149178): brain-specific angiogenesis inhibitor 1-associated protein 2 isoform X1 [K05627]
- SNAI2 (104149467): zinc finger protein SNAI2 [K05706]
- RAC1 (104149649): ras-related C3 botulinum toxin substrate 1 [K04392]
- PTPN1 (104150044): tyrosine-protein phosphatase non-receptor type 1 [K05696; EC 3.1.3.48]
- PARD3 (104150048): partitioning defective 3 homolog [K04237]
- CCM2 (104150105): malcavernin isoform X1 [K26416]
- RAC2 (104150199): ras-related C3 botulinum toxin substrate 2 [K07860]
- PTPN6 (104150722): tyrosine-protein phosphatase non-receptor type 6 isoform X1 [K05697; EC 3.1.3.48]
- SMURF1 (104150841): E3 ubiquitin-protein ligase SMURF1 [K04678; EC 2.3.2.26]
- 104150917: wiskott-Aldrich syndrome protein family member 3-like [K06083]
- ARHGAP29 (104151268): rho GTPase-activating protein 29 isoform X1 [K20644]
- MLLT4 (104151461): afadin isoform X1 [K05702]
- WASF3 (104151596): wiskott-Aldrich syndrome protein family member 3 isoform X1 [K06083]
- WASL (104152145): neural Wiskott-Aldrich syndrome protein isoform X1 [K23612]
- CTNNB1 (104152470): catenin beta-1 [K02105]
- TGFBR2 (104152532): TGF-beta receptor type-2 [K04388; EC 2.7.11.30]
- LEF1 (104153503): lymphoid enhancer-binding factor 1 [K04492]
- MET (104153533): hepatocyte growth factor receptor [K05099; EC 2.7.10.1]
- CDC42 (104153640): cell division control protein 42 homolog isoform X1 [K04393]
- ACTN1 (104153838): alpha-actinin-1 isoform X1 [K05699]
- ACTB (104153917): actin, cytoplasmic 1 [K05692]
- RADIL (104153960): ras-associating and dilute domain-containing protein [K26418]
- CTNNA1 (104154035): catenin alpha-1 isoform X1 [K05691]
- NLK (104154155): serine/threonine-protein kinase NLK isoform X1 [K04468; EC 2.7.11.24]

Name of this pathway: Adherens junction - Struthio camelus australis (South African ostrich)
KEGG pathway scam04520
Class: Cellular Processes > Cellular community - eukaryotes

Cell-cell adherens junctions (AJs), the most common type of intercellular adhesions, are important for maintaining tissue architecture and cell polarity and can limit cell movement and proliferation. At AJs, E-cadherin serves as an essential cell adhesion molecules (CAMs). The cytoplasmic tail binds beta-catenin, which in turn binds alpha-catenin. Alpha-catenin is associated with F-actin bundles directly and indirectly. The integrity of the cadherin-catenin complex is negatively regulated by phosphorylation of beta-catenin by receptor tyrosine kinases (RTKs) and cytoplasmic tyrosine kinases (Fer, Fyn, Yes, and Src), which leads to dissociation of the cadherin-catenin complex. Integrity of this complex is positively regulated by beta -catenin phosphorylation by casein kinase II, and dephosphorylation by protein tyrosine phosphatases. Changes in the phosphorylation state of beta-catenin affect cell-cell adhesion, cell migration and the level of signaling beta-catenin. Wnt signaling acts as a positive regulator of beta-catenin by inhibiting beta-catenin degradation, which stabilizes beta-catenin, and causes its accumulation. Cadherin may acts as a negative regulator of signaling beta-catenin as it binds beta-catenin at the cell surface and thereby sequesters it from the nucleus. Nectins also function as CAMs at AJs, but are more highly concentrated at AJs than E-cadherin. Nectins transduce signals through Cdc42 and Rac, which reorganize the actin cytoskeleton, regulate the formation of AJs, and strengthen cell-cell adhesion.

## Related pathways
- MAPK signaling pathway; Cytokine-cytokine receptor interaction; Wnt signaling pathway; TGF-beta signaling pathway; Tight junction; Regulation of actin cytoskeleton
